Porphyrin and chlorophyll metabolism in Prevotella timonensis (metagenomic species pangenome msp_0739c)
Subsystem of Gut microbiome atlas model msp_0739c, a genome-scale metabolic model of Prevotella timonensis (metagenomic species pangenome msp_0739c). It holds 22 reactions.
The model file names no subsystems; reactions are grouped by the subsystem or pathway that their identifiers have in BiGG, VMH, KEGG or MetaCyc, so a group may be only a fragment of its pathway.

1. 5-Aminolevulinate hydro-lyase(adding 5-aminolevulinate and (rxn00029), EC 4.2.1.24
   2 5-Aminolevulinate -> 2 H2O + H+ + Porphobilinogen  (cytosol)

2. Porphobilinogen ammonia-lyase (polymerizing) (rxn00060), EC 2.5.1.61, 4.3.1.8
   H2O + 4 Porphobilinogen -> 4 NH3 + Hydroxymethylbilane  (cytosol)

3. Hydroxymethylbilane hydro-lyase(cyclizing) (rxn02264), EC 4.2.1.75
   Hydroxymethylbilane <-> H2O + UroporphyrinogenIII  (cytosol)

4. (S)-4-Amino-5-oxopentanoate 4,5-aminomutase (rxn01629), EC 5.4.3.8
   5-Aminolevulinate <-> L-Glutamate1-semialdehyde  (cytosol)

5. L-glutamate-semialdehyde: NADP+ (rxn06591), EC 1.2.1.70
   NADPH + H+ + L-Glutamyl-tRNA-Glu <-> NADP + L-Glutamate1-semialdehyde + tRNA-Glu  (cytosol)

6. L-Glutamate:tRNA(Glu) ligase (AMP-forming) (rxn06937), EC 6.1.1.17, 6.1.1.24
   ATP + L-Glutamate + H+ + tRNA-Glu -> PPi + AMP + L-Glutamyl-tRNA-Glu  (cytosol)

7. alpha-ribazole 5-phosphate phosphatase (rxn03150), EC 3.1.3.73
   H2O + alpha-Ribazole 5'-phosphate -> Phosphate + H+ + alpha-Ribazole  (cytosol)

8. S-Adenosyl-L-methionine:1-precorrin-6Y C5,15-methyltransferase (rxn03491), EC 2.1.1.132
   2 S-Adenosyl-L-methionine + Precorrin 6B <-> CO2 + 2 S-Adenosyl-homocysteine + 2 H+ + Precorrin 8  (cytosol)

9. precorrin-6Y:NADP+ oxidoreductase (rxn03492), EC 1.3.1.54
   NADP + Precorrin 6B <-> NADPH + H+ + Precorrin 6A  (cytosol)

10. sirohydrochlorin cobalt-lyase (rxn04045), EC 4.99.1.3
   Cobalt-precorrin 2 -> 2 H+ + Co2+ + Sirohydrochlorin  (cytosol)

11. cobaltochelatase (rxn10476), EC 6.6.1.2
   H2O + ATP + Co2+ + Hydrogenobyrinate diamide <-> ADP + Phosphate + 2 H+ + Cob(II)yrinate diamide  (cytosol)

12. rxn06979, EC 6.3.1.-
   2 H2O + 2 ATP + 2 L-Glutamine + Cobyrinate <-> 2 ADP + 2 Phosphate + 2 L-Glutamate + 2 H+ + Cob(II)yrinate diamide  (cytosol)

13. rxn06887, EC 6.3.5.9
   2 H2O + 2 ATP + 2 L-Glutamine + Hydrogenobyrinate <-> 2 ADP + 2 Phosphate + 2 L-Glutamate + 2 H+ + Hydrogenobyrinate diamide  (cytosol)

14. cob(II)yrinic acid-a,c-diamide:FMN oxidoreductase (rxn11650), EC 1.16.8.1
   FMNH2 + 2 Cob(II)yrinate diamide -> FMN + 2 H+ + 2 Cob(I)yrinate diamide  (cytosol)

15. precorrin-6A reductase (rxn04050), EC 1.3.1.54
   NADPH + H+ + Cobalt-precorrin 6 <-> NADP + Cobalt-precorrin 6B  (cytosol)

16. L-threonine-O-3-phosphate carboxy-lyase (rxn04385), EC 4.1.1.81
   H+ + L-Threonine phosphate -> CO2 + (R)-1-Aminopropan-2-yl phosphate  (cytosol)

17. coproporphyrinogen-III:S-adenosyl-L-methionine (rxn04704), EC 1.3.99.22
   2 S-Adenosyl-L-methionine + CoproporphyrinogenIII <-> 2 CO2 + 2 L-Methionine + ProtoporphyrinogenIX + 2 5'-Deoxyadenosine  (cytosol)

18. Protoporphyrinogen-IX:oxygen oxidoreductase (rxn02304), EC 1.3.3.4
   3 O2 + 2 ProtoporphyrinogenIX -> 6 H2O + 2 Protoporphyrin  (cytosol)

19. Protoporphyrin ferro-lyase (rxn00224), EC 4.99.1.1
   Protoporphyrin + Fe2+ -> Heme + 2 H+  (cytosol)

20. cob(I)alamin adenosyltransferase (rxn08194), EC 2.5.1.17
   ATP + Cbl <-> Calomide + Triphosphate  (cytosol)

21. ATP:cob(I)yrinic acid-a,c-diamide Cobeta-adenosyltransferase (rxn03535), EC 2.5.1.17
   Triphosphate + Adenosyl cobyrinate diamide -> ATP + Cob(I)yrinate diamide  (cytosol)

22. ATP:cobinamide Cobeta-adenosyltransferase (rxn05029), EC 2.5.1.17
   Triphosphate + Adenosyl cobinamide -> ATP + Cobinamide  (cytosol)